Predicted complex BRAT1-DNAAF5-THADA-TTI1
Organism: Homo sapiens
Complex Portal accession: CPX-18606

Components:
1. TTI1 (TELO2-interacting protein 1 homolog, UniProt O43156)
2. BRAT1 (Integrator complex assembly factor BRAT1, UniProt Q6PJG6)
3. THADA (tRNA (32-2'-O)-methyltransferase regulator THADA, UniProt Q6YHU6)
4. DNAAF5 (Dynein axonemal assembly factor 5, UniProt Q86Y56)

hu.MAP: huMAP3_08658.1
Evidence: machine learning method evidence used in automatic assertion (ECO:0008004)